Phaseic acid biosynthesis

Organism: Arabidopsis thaliana
Source: Plant Reactome R-ATH-1119609; GO: phaseic acid biosynthetic process (GO:0010379)

Inferred computationally, by protein orthology, from the curated rice pathway; names of forms and residue numbers follow that pathway's proteins.

Part of: Secondary metabolism

Steps:

Reaction 1: (+)-abscisic acid 8'-hydroxylase
Equation: ABA + NADPH + H+ + O2 => 8'-hydroxyabscisate + NADP+ + H2O
Takes place in: cytosol
Catalysed by: (+)-abscisic acid 8'-hydroxylase, (+)-abscisic acid 8'-hydroxylase activity (EC 1.14.14.137)
Where:
  ABA = (+)-abscisate
  (+)-abscisic acid 8'-hydroxylase = any of Homologues of cytochrome P450 (LOC_OS02G47470.1), CYP707A4
  Homologues of cytochrome P450 (LOC_OS02G47470.1) = any of CYP707A3, CYP707A1

Members (3): CYP707A1, CYP707A3, CYP707A4